NAD salvage pathway V (PNC V cycle) in Hypericibacter adhaerens
Subsystem of Hypericibacter-adhaerens (paromita98/RECONSTRUCTION-OF-GENOME-SCALE-METABOLIC-MODEL), a genome-scale metabolic model of Hypericibacter adhaerens. It holds 7 reactions and 2 genes.

reaction | equation | compartment | EC | gene rule | PMID
ATP:nicotinamide-nucleotide adenylyltransferase | ATP + Nicotinamide ribonucleotide ⇌ PPi + NAD | cytosol | 2.7.7.18 | - | -
Nicotinamide amidohydrolase | H2O + Nicotinamide → NH3 + Niacin | cytosol | 3.5.1.19 | - | -
Nicotinate D-ribonucleotide:diphosphate phosphoribosyltransferase | PRPP + Niacin → PPi + Nicotinate ribonucleotide | cytosol | 6.3.4.21, 2.4.2.11 | NZ_CP042582_1_993233_991929 | -
ATP:nicotinamide-nucleotide adenylyltransferase | ATP + Nicotinate ribonucleotide ⇌ PPi + Deamido-NAD | cytosol | 2.7.7.18 | - | -
deamido-NAD+:ammonia ligase (AMP-forming) | NH3 + ATP + Deamido-NAD → PPi + 2 H+ + NAD + AMP | cytosol | 6.3.5.1 | NZ_CP042582_1_994997_993294 | -
Deamido-NAD+:L-glutamine amido-ligase (AMP-forming) | H2O + ATP + L-Glutamine + Deamido-NAD → PPi + 2 H+ + NAD + L-Glutamate + AMP | cytosol | 6.3.5.1 | NZ_CP042582_1_994997_993294 | -
nicotinic acid mononucleotide pyrophosphorylase | H2O + ATP + PRPP + Niacin → PPi + Phosphate + H+ + ADP + Nicotinate ribonucleotide | cytosol | 6.3.4.21, 2.4.2.11 | NZ_CP042582_1_993233_991929 | -

Genes: NZ_CP042582_1_994997_993294, NZ_CP042582_1_993233_991929